# Lysine degradation - Aquaspirillum sp. LM1
KEGG pathway aql00310
Organism: Aquaspirillum sp. LM1 (Prokaryotes > Bacteria > Betaproteobacteria > Aquaspirillum)
Genes are placed on KEGG's reference pathway by orthology. The organism may not use every step.
Only part of this genome's gene assignments is listed here.
Class: Metabolism > Amino acid metabolism

Reactions:
- 5-Oxopentanoate <=> Glutarate. 5-Oxopentanoate + NAD+ + H2O <=> Glutarate + NADH + H+ (R02401, EC 1.2.1.20). Catalysed by succinate-semialdehyde dehydrogenase / glutarate-semialdehyde dehydrogenase: gabD (BXU06_01570), BXU06_13560.
- Glutarate => Glutaryl-CoA. Glutarate + Succinyl-CoA <=> Glutaryl-CoA + Succinate (R13035, EC 2.8.3.-). Catalysed by glutaryl-CoA transferase: BXU06_02605.
- Glutaryl-CoA => Crotonoyl-CoA. Glutaryl-CoA + Electron-transferring flavoprotein <=> Crotonoyl-CoA + Reduced electron-transferring flavoprotein + CO2 (R02488, EC 1.3.8.6). Catalysed by glutaryl-CoA dehydrogenase: BXU06_02600.
- Crotonoyl-CoA => (S)-3-Hydroxybutanoyl-CoA. (S)-3-Hydroxybutanoyl-CoA <=> Crotonoyl-CoA + H2O (R03026, EC 4.2.1.17). Catalysed by enoyl-CoA hydratase: BXU06_01510.
- Acetoacetyl-CoA => Acetyl-CoA. 2 Acetyl-CoA <=> CoA + Acetoacetyl-CoA (R00238, EC 2.3.1.9). Catalysed by acetyl-CoA C-acetyltransferase: BXU06_03085, BXU06_08695, BXU06_10570.
- [Dihydrolipoyllysine-residue succinyltransferase] S-glutaryldihydrolipoyllysine => Glutaryl-CoA. Glutaryl-CoA + Enzyme N6-(dihydrolipoyl)lysine <=> CoA + [Dihydrolipoyllysine-residue succinyltransferase] S-glutaryldihydrolipoyllysine (R02571, EC 2.3.1.61). Catalysed by 2-oxoglutarate dehydrogenase E2 component (dihydrolipoamide succinyltransferase): BXU06_03500.
- Enzyme N6-(dihydrolipoyl)lysine => Enzyme N6-(lipoyl)lysine. Enzyme N6-(dihydrolipoyl)lysine + NAD+ <=> Enzyme N6-(lipoyl)lysine + NADH + H+ (R07618, EC 1.8.1.4). Catalysed by dihydrolipoyl dehydrogenase: BXU06_00235, BXU06_03505.
